7,8-dihydroneopterin triphosphate biosynthesis in Megalodesulfovibrio gigas DSM 1382 = ATCC 19364

Class: Cofactor biosynthesis. Proteins placed by automatic annotation (unreviewed entries).

Sub-pathway: 7,8-dihydroneopterin triphosphate from GTP
Step 1 of 1: GTP cyclohydrolase I (EC 3.5.4.16). Genes: folE2 (DGI_1805, T2GBW1)
  GTP + H2O = 7,8-dihydroneopterin 3'-triphosphate + formate + H(+) [RHEA:17473]
